MapMan bin: DNA damage response > DNA damage sensing and signalling > DNA damage checkpoint activation > ATR-ATRIP DNA damage sensor complex > kinase co-activator component ATRIP
Species: Cardamine hirsuta
Database: MapMan bin assignment (PLAZA 5.0)
Identifier: 14.1.3.1.2
Parent bin: DNA damage response > DNA damage sensing and signalling > DNA damage checkpoint activation > ATR-ATRIP DNA damage sensor complex

Genes assigned to this bin (1):
- CARHR176410
